MapMan bin: Lipid metabolism > glycerolipid biosynthesis > phosphatidylethanolamine > mitochondrial phosphatidylserine decarboxylation pathway > membrane juxtaposition-dependent route > MICOS complex > component Mic60
Species: Hordeum vulgare
Database: MapMan bin assignment (PLAZA 5.0)
Identifier: 5.2.4.3.2.1.1
Parent bin: Lipid metabolism > glycerolipid biosynthesis > phosphatidylethanolamine > mitochondrial phosphatidylserine decarboxylation pathway > membrane juxtaposition-dependent route > MICOS complex

Genes assigned to this bin (1):
- Horvu_MOREX_2H01G721700
